# NFASC
Organism: Sus scrofa

Ligands in cell-cell communication lists:
- CNTN1: listed by ConnectomeDB2025; inferred from the human pair; PMID 27017186, 31501903
- CNTNAP1: listed by ConnectomeDB2025; inferred from the human pair; PMID 11839274
- NRCAM: listed by ConnectomeDB2025; inferred from the human pair; PMID 11728309